A KEGG organism pathway
Organism: Tahibacter amnicola (Prokaryotes > Bacteria > other Gammaproteobacteria > Tahibacter)
Projected from a reference pathway through KEGG orthologs, so not all of it need apply to this organism.

[Genes]
N4264_10390: long-chain-fatty-acid--CoA ligase [K01897; EC 6.2.1.3]
nudC (N4264_00115): NAD(+) diphosphatase [K03426; EC 3.6.1.22]
icd (N4264_00305): NADP-dependent isocitrate dehydrogenase [K00031; EC 1.1.1.42]
N4264_20435: hydroxymethylglutaryl-CoA lyase [K01640; EC 4.1.3.4]
sodB (N4264_07615): superoxide dismutase [Fe] [K04564; EC 1.15.1.1]

This pathway is Peroxisome - Tahibacter amnicola.
KEGG pathway tamn04146
Class: Cellular Processes > Transport and catabolism
